Xylose degradation

Organism: Triticum spelta subsp. spelta
Source: Plant Reactome R-TSP-1119451

Inferred computationally, by protein orthology, from the curated rice pathway; names of forms and residue numbers follow that pathway's proteins.

Parent pathway: Carbohydrate metabolism

Steps in order:

Step 1. Xylose isomerase
Equation: D-xylose -> D-xylulose
Compartment: cytosol
Catalysed by: Homologues of xylose isomerase (LOC_OS07G47290), xylose isomerase activity (EC 5.3.1.5)
Where:
  D-xylose = aldehydo-D-xylose
  Homologues of xylose isomerase (LOC_OS07G47290) = any of TraesTSP2A01G128100, TraesTSP2D01G135900, TraesTSP2B01G152900
Followed by: step 2

Step 2. Xylulokinase
Equation: ATP + D-xylulose -> ADP + D-xylulose 5-phosphate + H+
Compartment: cytosol
Catalysed by: xylulokinase, D-xylulokinase activity (EC 2.7.1.17)
Where:
  xylulokinase = any of Homologues of FGGY family of carbohydrate kinases (LOC_OS07G44660), Homologues of phosphotransferase (LOC_Os12g43664)
  Homologues of FGGY family of carbohydrate kinases (LOC_OS07G44660) = any of TraesTSP2B01G190200, TraesTSP2D01G173700, TraesTSP2A01G159500
  Homologues of phosphotransferase (LOC_Os12g43664) = any of TraesTSP2D01G388200, TraesTSP2B01G410700

Participating genes (8): TraesTSP2A01G128100, TraesTSP2A01G159500, TraesTSP2B01G152900, TraesTSP2B01G190200, TraesTSP2B01G410700, TraesTSP2D01G135900, TraesTSP2D01G173700, TraesTSP2D01G388200